Lysine degradation in Citrobacter werkmanii
Subsystem of 67827.25 (emmamglass/ProbioticsAndWomensHealth), a genome-scale metabolic model of Citrobacter werkmanii. It holds 4 reactions and 4 genes.
The model file names no subsystems; reactions are grouped by the subsystem or pathway that their identifiers have in BiGG, VMH, KEGG or MetaCyc, so a group may be only a fragment of its pathway.
Identifiers like cie:AN232_10170 are KEGG genes, often of other species, which seem to stand in for this genome's matching genes.

- 5-Oxopentanoate + H2O + NAD <-> Glutarate + NADH + 2 H+ in the cytosol. glutarate-semialdehyde:NAD+ oxidoreductase (EC 1.2.1.20), encoded by cie:AN232_10170.
- L-Lysine <-> L-beta-Lysine in the cytosol. L-Lysine 2,3-aminomutase (EC 5.4.3.2), encoded by tgr:Tgr7_1231.
- L-Lysine + H+ -> Cadaverine + CO2 in the cytosol. Lysine Decarboxylase (EC 4.1.1.18), encoded by cfd:CFNIH1_10610.
- NAD + Butyryl-CoA <-> NADH + H+ + Crotonyl-CoA in the cytosol. Crotonyl-Coa Reductase (Nad+) (EC 1.3.1.44, 1.3.8.1), encoded by cfd:CFNIH1_03990.